Inositol phosphate metabolism - Chitinophaga pinensis
KEGG pathway cpi00562
Organism: Chitinophaga pinensis (Prokaryotes > Bacteria > Bacteroidota > Chitinophaga)
Derived from the reference map by orthology, which does not show that the pathway is active here.
Class: Metabolism > Carbohydrate metabolism

Reactions:
- 1D-myo-Inositol 3-phosphate => myo-Inositol. 1D-myo-Inositol 3-phosphate + H2O <=> myo-Inositol + Orthophosphate (R01187, EC 3.1.3.25). Catalysed by myo-inositol-1(or 4)-monophosphatase: Cpin_1028, Cpin_3772, Cpin_6411.
- 1-Phosphatidyl-D-myo-inositol => Inositol 1-phosphate. 1-Phosphatidyl-D-myo-inositol + H2O <=> Inositol 1-phosphate + 1,2-Diacyl-sn-glycerol (R03332, EC 3.1.4.3, 4.6.1.13). Catalysed by phospholipase C: Cpin_1336, Cpin_3449; 1-phosphatidylinositol phosphodiesterase: Cpin_5471.
- Inositol 1-phosphate => myo-Inositol. Inositol 1-phosphate + H2O <=> myo-Inositol + Orthophosphate (R01185, EC 3.1.3.25). Catalysed by myo-inositol-1(or 4)-monophosphatase: Cpin_1028, Cpin_3772, Cpin_6411.
- 3-Oxopropanoate => Acetyl-CoA. 3-Oxopropanoate + CoA + NAD+ <=> Acetyl-CoA + CO2 + NADH + H+ (R00705, EC 1.2.1.18, 1.2.1.27). Catalysed by malonate-semialdehyde dehydrogenase (acetylating) / methylmalonate-semialdehyde dehydrogenase: Cpin_3442.
- 3-Oxopropanoate => Acetyl-CoA. 3-Oxopropanoate + CoA + NADP+ <=> Acetyl-CoA + CO2 + NADPH + H+ (R00706, EC 1.2.1.18). Catalysed by malonate-semialdehyde dehydrogenase (acetylating) / methylmalonate-semialdehyde dehydrogenase: Cpin_3442.
- Glycerone phosphate => D-Glyceraldehyde 3-phosphate. D-Glyceraldehyde 3-phosphate <=> Glycerone phosphate (R01015, EC 5.3.1.1). Catalysed by triosephosphate isomerase (TIM): Cpin_6209.
- myo-Inositol => D-Glucuronate. myo-Inositol + Oxygen <=> D-Glucuronate + H2O (R01184, EC 1.13.99.1). Catalysed by inositol oxygenase: Cpin_4726.
- 1D-myo-Inositol 3-phosphate => 1-Phosphatidyl-1D-myo-inositol 3-phosphate. 1D-myo-Inositol 3-phosphate + CDP-diacylglycerol <=> 1-Phosphatidyl-1D-myo-inositol 3-phosphate + CMP (R13328, EC 2.7.8.-). Catalysed by phosphatidylinositol phosphate synthase: Cpin_2404.
- myo-Inositol 4-phosphate => myo-Inositol. myo-Inositol 4-phosphate + H2O <=> myo-Inositol + Orthophosphate (R01186, EC 3.1.3.25). Catalysed by myo-inositol-1(or 4)-monophosphatase: Cpin_1028, Cpin_3772, Cpin_6411.
- Phytic acid => D-myo-Inositol 1,2,4,5,6-pentakisphosphate. Phytic acid + H2O <=> D-myo-Inositol 1,2,4,5,6-pentakisphosphate + Orthophosphate (R03371, EC 3.1.3.8). Catalysed by 3-phytase: Cpin_1035.
- D-Glucose 6-phosphate <=> 1D-myo-Inositol 3-phosphate (R07324, EC 5.5.1.4). Catalysed by myo-inositol-1-phosphate synthase: Cpin_2400.
